L-histidine biosynthesis in Corynebacterium pilosum

Class: Amino-acid biosynthesis. Proteins placed by automatic annotation (unreviewed entries).

Sub-pathway: L-histidine from 5-phospho-alpha-D-ribose 1-diphosphate
Step 1 of 9: ATP phosphoribosyltransferase (EC 2.4.2.17). Genes: hisG (NCTC11862_02272, A0A376CPS7)
  1-(5-phospho-beta-D-ribosyl)-ATP + diphosphate = 5-phospho-alpha-D-ribose 1-diphosphate + ATP [RHEA:18473]
Step 2 of 9: phosphoribosyl-ATP diphosphatase (EC 3.6.1.31). Genes: hisE (NCTC11862_02273, A0A376CQ79)
  1-(5-phospho-beta-D-ribosyl)-ATP + H2O = 1-(5-phospho-beta-D-ribosyl)-5'-AMP + diphosphate + H(+) [RHEA:22828]
Step 3 of 9: phosphoribosyl-AMP cyclohydrolase (EC 3.5.4.19); phosphoribosyl-ATP diphosphatase (EC 3.6.1.31). Genes: hisI (NCTC11862_00129, A0A376CIE7)
  1-(5-phospho-beta-D-ribosyl)-5'-AMP + H2O = 1-(5-phospho-beta-D-ribosyl)-5-[(5-phospho-beta-D-ribosylamino)methylideneamino]imidazole-4-carboxamide [RHEA:20049]
  1-(5-phospho-beta-D-ribosyl)-ATP + H2O = 1-(5-phospho-beta-D-ribosyl)-5'-AMP + diphosphate + H(+) [RHEA:22828]
Step 4 of 9: 1-(5-phosphoribosyl)-5-[(5-phosphoribosylamino)methylideneamino]imidazole-4-carboxamide isomerase (EC 5.3.1.16). Genes: priA_1 (NCTC11862_00132, A0A376CJ94)
  1-(5-phospho-beta-D-ribosyl)-5-[(5-phospho-beta-D-ribosylamino)methylideneamino]imidazole-4-carboxamide = 5-[(5-phospho-1-deoxy-D-ribulos-1-ylimino)methylamino]-1-(5-phospho-beta-D-ribosyl)imidazole-4-carboxamide [RHEA:15469]
Step 5 of 9: imidazole glycerol-phosphate synthase (EC 4.3.2.10). Genes: hisF (NCTC11862_00130, A0A376CJ17)
  5-[(5-phospho-1-deoxy-D-ribulos-1-ylimino)methylamino]-1-(5-phospho-beta-D-ribosyl)imidazole-4-carboxamide + L-glutamine = D-erythro-1-(imidazol-4-yl)glycerol 3-phosphate + 5-amino-1-(5-phospho-beta-D-ribosyl)imidazole-4-carboxamide + L-glutamate + H(+) [RHEA:24793]
Step 5 of 9: imidazole glycerol-phosphate synthase (EC 4.3.2.10); glutaminase (EC 3.5.1.2). Genes: hisH (NCTC11862_00133, A0A376CJF7)
  5-[(5-phospho-1-deoxy-D-ribulos-1-ylimino)methylamino]-1-(5-phospho-beta-D-ribosyl)imidazole-4-carboxamide + L-glutamine = D-erythro-1-(imidazol-4-yl)glycerol 3-phosphate + 5-amino-1-(5-phospho-beta-D-ribosyl)imidazole-4-carboxamide + L-glutamate + H(+) [RHEA:24793]
  L-glutamine + H2O = L-glutamate + NH4(+) [RHEA:15889]
Step 6 of 9: imidazoleglycerol-phosphate dehydratase (EC 4.2.1.19). Genes: hisB (NCTC11862_00136, A0A376CJA4)
  D-erythro-1-(imidazol-4-yl)glycerol 3-phosphate = 3-(imidazol-4-yl)-2-oxopropyl phosphate + H2O [RHEA:11040]
Step 7 of 9: histidinol-phosphate transaminase (EC 2.6.1.9). Genes: hisC (NCTC11862_00137, A0A376CJH2)
  L-histidinol phosphate + 2-oxoglutarate = 3-(imidazol-4-yl)-2-oxopropyl phosphate + L-glutamate [RHEA:23744]
Step 8 of 9: histidinol-phosphatase (EC 3.1.3.15). Genes: HisN (NCTC11862_01694, A0A376CNH7)
  L-histidinol phosphate + H2O = L-histidinol + phosphate [RHEA:14465]
Step 9 of 9: histidinol dehydrogenase (EC 1.1.1.23). Genes: hisD (NCTC11862_00138, A0A376CIH1)
  L-histidinol + 2 NAD(+) + H2O = L-histidine + 2 NADH + 3 H(+) [RHEA:20641]
